Lysine metabolism in Methylosarcina lacus LW14
Subsystem of EMBL GEMs Methylosarcina lacus LW14, a genome-scale metabolic model of Methylosarcina lacus LW14. It holds 6 reactions and 4 genes.
The model file names no subsystems; reactions are grouped by the subsystem or pathway that their identifiers have in BiGG, VMH, KEGG or MetaCyc, so a group may be only a fragment of its pathway.

reaction | equation | compartment | EC | gene rule | PMID
LYSMO: Lysine oxygenase | L-Lysine + O2 → CO2 + H+ + H2O + 5-Aminopentanamide | cytosol | 1.13.12.2 | - | -
APENTAMAH | H2O + 5-Aminopentanamide → 5-Aminopentanoate + Ammonia | cytosol | 3.5.1.30 | WP_024298478.1 | -
APTNAT: 5-aminopentanoate:2-oxoglutarate aminotransferase | 2-Oxoglutarate + 5-Aminopentanoate ⇌ L-Glutamate + 5-Oxopentanoate | cytosol | 2.6.1.48 | - | -
OXPTNDH: Glutarate-semialdehyde:NAD+ oxidoreductase | H2O + NAD+ + 5-Oxopentanoate → 2 H+ + NADH + Glutarate | cytosol | 1.2.1.20 | WP_024298776.1 or WP_024299241.1 | -
GLCOAS: Glutaryl-CoA synthetase | ATP + CoA + Glutarate → ADP + Phosphate + Glutaryl-CoA | cytosol | 6.2.1.6 | WP_024299456.1 | -
GLUTCOADHc: Glutaryl-CoA dehydrogenase (citosol) | FAD + H+ + Glutaryl-CoA → Crotonoyl-CoA + CO2 + FADH2 | cytosol | 1.3.99.7 | - | -